A KEGG organism pathway
Organism: Lagenorhynchus albirostris (white-beaked dolphin) (Eukaryotes > Animals > Mammals > Artiodactyla)
Projected from a reference pathway through KEGG orthologs, so not all of it need apply to this organism.

Interactions and regulation (reference wiring, genes placed by orthology):
* TNF activates TNFRSF1A.
* TNFRSF1A indirectly activates NFKB1/RELA.
* NFKB1/RELA induces expression of IL6.
* IL6 activates IL6R.
* IL6R indirectly induces expression of SOCS3.
* SOCS3 inhibits IRS1/IRS2.
* IRS1/IRS2 activates PIK3CD group (PIK3CD, PIK3CB, PIK3CA, PIK3R3, PIK3R1, PIK3R2).
* PIK3CD group indirectly activates AKT3/AKT2/AKT1.
* AKT3/AKT2/AKT1 inhibits GSK3A/GSK3B by phosphorylation.
* INS activates INSR.
* INSR activates IRS1/IRS2.
* LEP activates LEPR.
* LEPR indirectly activates PRKAA2 group (PRKAA2, PRKAA1, PRKAB1, PRKAB2, PRKAG3, PRKAG2, PRKAG1).
* D-Glucose activates MLXIP/MLXIPL/MLX.
* MLXIP/MLXIPL/MLX induces expression of PKLR.
* NR1H3 binds RXRA.
* The complex of NR1H3 + RXRA induces expression of SREBF1.
* ADIPOQ activates ADIPOR1/ADIPOR2.
* ADIPOQ indirectly activates PPARA.
* ADIPOR1/ADIPOR2 indirectly activates PRKAA2 group.
* PPARA binds RXRA.
* Fatty acid indirectly activates PPARA, CDC42, RAC1/132514445 [RAC1], TNF, ERN1 and EIF2AK3.
* Fatty acid activates FASLG.
* TNF indirectly activates MAPK8/MAPK9/MAPK10.
* MAPK8/MAPK9/MAPK10 activates ITCH by phosphorylation.
* ITCH indirectly activates CASP8.
* CASP8 activates BID.
* BID indirectly activates 132520454 [CYC]/132523808 [CYC].
* 132520454 [CYC]/132523808 [CYC] indirectly activates CASP3 and CASP7.
* RAC1/132514445 [RAC1] activates MAP3K11.
* MAP3K11 indirectly activates MAPK8/MAPK9/MAPK10.
* MAPK8/MAPK9/MAPK10 activates FOS/JUN.
* CDC42 activates MAP3K11.
* EIF2AK3 phosphorylates EIF2S1.
* EIF2S1 activates ATF4.
* ATF4 activates DDIT3.
* DDIT3 activates BCL2L11.
* BCL2L11 activates BAX.
* ERN1 activates TRAF2 and XBP1.
* XBP1 induces expression of CEBPA.
* TRAF2 activates MAP3K5 and IKBKB.
* MAP3K5 activates MAPK8/MAPK9/MAPK10.
* IKBKB activates NFKB1/RELA.
* NFKB1/RELA induces expression of IL1A/IL1B and TNF.
* FASLG activates FAS.
* FAS indirectly activates CASP8.

Genes:
* SDHA (132518775): succinate dehydrogenase (ubiquinone) flavoprotein subunit [K00234; EC 1.3.5.1]
* SDHB (132515181): succinate dehydrogenase (ubiquinone) iron-sulfur subunit [K00235; EC 1.3.5.1]
* SDHC (132511428): succinate dehydrogenase (ubiquinone) cytochrome b560 subunit [K00236]
* 132520019: succinate dehydrogenase (ubiquinone) cytochrome b560 subunit [K00236]
* 132512621: succinate dehydrogenase (ubiquinone) membrane anchor subunit [K00237]
* SDHD (132526306): succinate dehydrogenase (ubiquinone) membrane anchor subunit [K00237]
* 132509215: ubiquinol-cytochrome c reductase iron-sulfur subunit [K00411; EC 7.1.1.8]
* CYTB (2658617): ubiquinol-cytochrome c reductase cytochrome b subunit [K00412]
* 132507777: ubiquinol-cytochrome c reductase cytochrome c1 subunit [K00413]
* 132527043: ubiquinol-cytochrome c reductase core subunit 1 [K00414]
* 132505545: ubiquinol-cytochrome c reductase core subunit 2 [K00415]
* 132513229: cytochrome b-c1 complex subunit 7-like [K00417]
* 132529237: cytochrome b-c1 complex subunit 8-like [K00418]
* 132532394: ubiquinol-cytochrome c reductase subunit 9 [K00419]
* PIK3CD (132515254): phosphatidylinositol-4,5-bisphosphate 3-kinase catalytic subunit alpha/beta/delta [K00922; EC 2.7.1.153]
* PIK3CB (132520904): phosphatidylinositol-4,5-bisphosphate 3-kinase catalytic subunit alpha/beta/delta [K00922; EC 2.7.1.153]
* PIK3CA (132521007): phosphatidylinositol-4,5-bisphosphate 3-kinase catalytic subunit alpha/beta/delta [K00922; EC 2.7.1.153]
* BAX (132509974): apoptosis regulator BAX [K02159]
* CASP3 (132512779): caspase 3 [K02187; EC 3.4.22.56]
* COX1 (2658614): cytochrome c oxidase subunit 1 [K02256; EC 7.1.1.9]
* COX3 (2658616): cytochrome c oxidase subunit 3 [K02262]
* 132523314: cytochrome c oxidase subunit 5a [K02264]
* 132531122: cytochrome c oxidase subunit 5B, mitochondrial [K02265]
* 132518132: cytochrome c oxidase subunit 6A1, mitochondrial-like [K02266]
* 132509268: cytochrome c oxidase subunit 6b [K02267]
* 132505451: cytochrome c oxidase subunit 7C, mitochondrial-like [K02272]
* 132518140: cytochrome c oxidase subunit 7C, mitochondrial [K02272]
* 132525116: cytochrome c oxidase subunit 8A, mitochondrial [K02273]
* NFKB1 (132519670): nuclear factor NF-kappa-B p105 subunit [K02580]
* PIK3R3 (132514819): phosphoinositide-3-kinase regulatory subunit alpha/beta/delta [K02649]
* PIK3R1 (132516864): phosphoinositide-3-kinase regulatory subunit alpha/beta/delta [K02649]
* PIK3R2 (132517475): phosphoinositide-3-kinase regulatory subunit alpha/beta/delta [K02649]
* GSK3B (132521175): glycogen synthase kinase 3 beta [K03083; EC 2.7.11.26]
* TNF (132528203): tumor necrosis factor superfamily, member 2 [K03156]
* TNFRSF1A (132530054): tumor necrosis factor receptor superfamily member 1A [K03158]
* TRAF2 (132523161): TNF receptor-associated factor 2 [K03173; EC 2.3.2.27]
* EIF2S1 (132515048): translation initiation factor 2 subunit 1 [K03237]
* NDUFS1 (132522145): NADH dehydrogenase (ubiquinone) Fe-S protein 1 [K03934; EC 7.1.1.2]
* NDUFS2 (132511477): NADH dehydrogenase (ubiquinone) Fe-S protein 2 [K03935; EC 7.1.1.2]
* NDUFS3 (132525804): NADH dehydrogenase (ubiquinone) Fe-S protein 3 [K03936; EC 7.1.1.2]
* 132514358: NADH dehydrogenase (ubiquinone) Fe-S protein 4 [K03937]
* NDUFS4 (132516814): NADH dehydrogenase (ubiquinone) Fe-S protein 4 [K03937]
* NDUFS5 (132514920): NADH dehydrogenase (ubiquinone) Fe-S protein 5 [K03938]
* NDUFS6 (132518789): NADH dehydrogenase (ubiquinone) Fe-S protein 6 [K03939]
* NDUFS7 (132517832): NADH dehydrogenase (ubiquinone) Fe-S protein 7 [K03940; EC 7.1.1.2]
* NDUFS8 (132525561): NADH dehydrogenase (ubiquinone) Fe-S protein 8 [K03941; EC 7.1.1.2]
* NDUFV1 (132525563): NADH dehydrogenase (ubiquinone) flavoprotein 1 [K03942; EC 7.1.1.2]
* NDUFV2 (132532124): NADH dehydrogenase (ubiquinone) flavoprotein 2 [K03943; EC 7.1.1.2]
* NDUFV3 (132521360): NADH dehydrogenase (ubiquinone) flavoprotein 3 [K03944]
* NDUFA2 (132517134): NADH dehydrogenase (ubiquinone) 1 alpha subcomplex subunit 2 [K03946]
* NDUFA3 (132509832): NADH dehydrogenase (ubiquinone) 1 alpha subcomplex subunit 3 [K03947]
* NDUFA6 (132529043): NADH dehydrogenase (ubiquinone) 1 alpha subcomplex subunit 6 [K03950]
* NDUFA7 (132517672): NADH dehydrogenase (ubiquinone) 1 alpha subcomplex subunit 7 [K03951]
* NDUFA8 (132523383): NADH dehydrogenase (ubiquinone) 1 alpha subcomplex subunit 8 [K03952]
* NDUFA9 (132530063): NADH dehydrogenase (ubiquinone) 1 alpha subcomplex subunit 9 [K03953]
* NDUFA10 (132521967): NADH dehydrogenase (ubiquinone) 1 alpha subcomplex subunit 10 [K03954]
* NDUFAB1 (132505812): NADH dehydrogenase (ubiquinone) 1 alpha/beta subcomplex 1, acyl-carrier protein [K03955]
* NDUFA11 (132518725): NADH dehydrogenase (ubiquinone) 1 alpha subcomplex subunit 11 [K03956]
* 132511327: NADH dehydrogenase [ubiquinone] 1 beta subcomplex subunit 1-like [K03957]
* NDUFB3 (132521696): NADH dehydrogenase (ubiquinone) 1 beta subcomplex subunit 3 [K03959]
* 132529199: NADH dehydrogenase (ubiquinone) 1 beta subcomplex subunit 3 [K03959]
* NDUFB4 (132521172): NADH dehydrogenase (ubiquinone) 1 beta subcomplex subunit 4 [K03960]
* 132529398: NADH dehydrogenase (ubiquinone) 1 beta subcomplex subunit 4 [K03960]
* NDUFB5 (132520496): NADH dehydrogenase (ubiquinone) 1 beta subcomplex subunit 5 [K03961]
* NDUFB6 (132523709): NADH dehydrogenase (ubiquinone) 1 beta subcomplex subunit 6 [K03962]
* NDUFB7 (132517595): NADH dehydrogenase (ubiquinone) 1 beta subcomplex subunit 7 [K03963]
* NDUFB8 (132507187): NADH dehydrogenase (ubiquinone) 1 beta subcomplex subunit 8 [K03964]
* NDUFB9 (132508324): NADH dehydrogenase (ubiquinone) 1 beta subcomplex subunit 9 [K03965]
* NDUFB10 (132504745): NADH dehydrogenase (ubiquinone) 1 beta subcomplex subunit 10 [K03966]
* 132519488: NADH dehydrogenase (ubiquinone) 1 subunit C1 [K03967]
* NDUFC1 (132520043): NADH dehydrogenase (ubiquinone) 1 subunit C1 [K03967]
* NDUFC2 (132526193): NADH dehydrogenase (ubiquinone) 1 subunit C2 [K03968]
* 132530537: NADH dehydrogenase (ubiquinone) 1 subunit C2 [K03968]
* ATF4 (132529576): cyclic AMP-dependent transcription factor ATF-4 [K04374]
* FOS (132511387): proto-oncogene protein c-fos [K04379]
* IL1A (132531332): interleukin 1 alpha [K04383]
* FASLG (132515835): tumor necrosis factor ligand superfamily member 6 [K04389]
* FAS (132507130): tumor necrosis factor receptor superfamily member 6 [K04390]
* RAC1 (132504801): Ras-related C3 botulinum toxin substrate 1 [K04392]
* 132514445: Ras-related C3 botulinum toxin substrate 1 [K04392]
* CDC42 (132515140): cell division control protein 42 [K04393]
* CASP7 (132506828): caspase 7 [K04397; EC 3.4.22.60]
* CASP8 (132522173): caspase 8 [K04398; EC 3.4.22.61]
* MAP3K11 (132525639): mitogen-activated protein kinase kinase kinase 11 [K04419; EC 2.7.11.25]
* MAP3K5 (132530573): mitogen-activated protein kinase kinase kinase 5 [K04426; EC 2.7.11.25]
* MAPK8 (132507378): mitogen-activated protein kinase 8/9/10 (c-Jun N-terminal kinase) [K04440; EC 2.7.11.24]
* MAPK9 (132517357): mitogen-activated protein kinase 8/9/10 (c-Jun N-terminal kinase) [K04440; EC 2.7.11.24]
* MAPK10 (132519247): mitogen-activated protein kinase 8/9/10 (c-Jun N-terminal kinase) [K04440; EC 2.7.11.24]
* MAPK13 (132527277): p38 MAP kinase [K04441; EC 2.7.11.24]
* MAPK14 (132527278): p38 MAP kinase [K04441; EC 2.7.11.24]
* MAPK11 (132528628): p38 MAP kinase [K04441; EC 2.7.11.24]
* MAPK12 (132529799): p38 MAP kinase [K04441; EC 2.7.11.24]
* JUN (132514741): transcription factor AP-1 [K04448]
* DDIT3 (132529385): DNA damage-inducible transcript 3 [K04452]
* AKT3 (132508501): RAC serine/threonine-protein kinase [K04456; EC 2.7.11.1]
* AKT2 (132510312): RAC serine/threonine-protein kinase [K04456; EC 2.7.11.1]
* AKT1 (132520052): RAC serine/threonine-protein kinase [K04456; EC 2.7.11.1]
* IL1B (132531226): interleukin 1 beta [K04519]
* INS (132526579): insulin [K04526]
* INSR (132517699): insulin receptor [K04527; EC 2.7.10.1]
* SOCS3 (132510856): suppressor of cytokine signaling 3 [K04696]
* BID (132528601): BH3 interacting domain death agonist [K04726]
* RELA (132525632): transcription factor p65 [K04735]
* IL6R (132513386): interleukin 6 receptor [K05055]
* LEPR (132516138): leptin receptor [K05062]
* IL6 (132524295): interleukin 6 [K05405]
* LEP (132524138): leptin [K05424]
* ITCH (132505149): E3 ubiquitin-protein ligase Itchy [K05632; EC 2.3.2.26]
* IRS2 (132508829): insulin receptor substrate 2 [K07187]
* SREBF1 (132511964): sterol regulatory element-binding transcription factor 1 [K07197]
* PRKAA2 (132514743): 5'-AMP-activated protein kinase, catalytic alpha subunit [K07198; EC 2.7.11.31]
* PRKAA1 (132518866): 5'-AMP-activated protein kinase, catalytic alpha subunit [K07198; EC 2.7.11.31]
* PRKAB1 (132504320): 5'-AMP-activated protein kinase, regulatory beta subunit [K07199]
* PRKAB2 (132514454): 5'-AMP-activated protein kinase, regulatory beta subunit [K07199]
* PRKAG3 (132522089): 5'-AMP-activated protein kinase, regulatory gamma subunit [K07200]
* PRKAG2 (132524442): 5'-AMP-activated protein kinase, regulatory gamma subunit [K07200]
* PRKAG1 (132529613): 5'-AMP-activated protein kinase, regulatory gamma subunit [K07200]
* IKBKB (132512776): inhibitor of nuclear factor kappa-B kinase subunit beta [K07209; EC 2.7.11.10]
* PPARA (132529889): peroxisome proliferator-activated receptor alpha [K07294]
* ADIPOQ (132520521): adiponectin [K07296]
* ADIPOR1 (132506907): adiponectin receptor [K07297]
* ADIPOR2 (132528579): adiponectin receptor [K07297]
* 132507220: cytochrome P450 family 2 subfamily E1 [K07415; EC 1.14.14.-]
* RXRA (132523236): retinoid X receptor alpha [K08524]
* PPARG (132526781): peroxisome proliferator-activated receptor gamma [K08530]
* NR1H3 (132525812): liver X receptor alpha [K08536]
* 132520454: cytochrome c-like [K08738]
* 132523808: cytochrome c-like [K08738]
* GSK3A (132509201): glycogen synthase kinase 3 alpha [K08822; EC 2.7.11.26]
* ERN1 (132510918): serine/threonine-protein kinase/endoribonuclease IRE1 [K08852; EC 2.7.11.1, 3.1.26.-]
* EIF2AK3 (132531037): eukaryotic translation initiation factor 2-alpha kinase 3 [K08860; EC 2.7.11.1]
* XBP1 (132532158): X box-binding protein 1 [K09027]
* CEBPA (132509887): CCAAT/enhancer binding protein (C/EBP), alpha [K09055]
* MLXIP (132504541): MAX-like protein X [K09113]
* MLXIPL (132506059): MAX-like protein X [K09113]
* MLX (132512007): MAX-like protein X [K09113]
* CXCL8 (132519295): interleukin 8 [K10030]
* 132505463: NADH dehydrogenase (ubiquinone) 1 beta subcomplex subunit 11 [K11351]
* NDUFB11 (132514078): NADH dehydrogenase (ubiquinone) 1 beta subcomplex subunit 11 [K11351]
* 132520485: NADH dehydrogenase (ubiquinone) 1 beta subcomplex subunit 11 [K11351]
* 132509956: NADH dehydrogenase (ubiquinone) 1 alpha subcomplex subunit 12 [K11352]
* NDUFA12 (132528716): NADH dehydrogenase (ubiquinone) 1 alpha subcomplex subunit 12 [K11352]
* NDUFA13 (132517518): NADH dehydrogenase (ubiquinone) 1 alpha subcomplex subunit 13 [K11353]
* 132525212: NADH dehydrogenase (ubiquinone) 1 alpha subcomplex subunit 13 [K11353]
* PKLR (132515928): pyruvate kinase isozymes R/L [K12406; EC 2.7.1.40]
* TGFB1 (132510414): transforming growth factor beta-1 [K13375]
* IRS1 (132522040): insulin receptor substrate 1 [K16172]
* BCL2L11 (132531347): Bcl-2-like protein 11 [K16341]

This pathway is Non-alcoholic fatty liver disease - Lagenorhynchus albirostris (white-beaked dolphin).
KEGG pathway lalb04932
Class: Human Diseases > Endocrine and metabolic disease

Non-alcoholic fatty liver disease (NAFLD) represents a spectrum ranging from simple steatosis to more severe steatohepatitis with hepatic inflammation and fibrosis, known as nonalcoholic steatohepatitis (NASH). NASH may further lead to cirrhosis and hepatocellular carcinoma (HCC). This map shows a stage-dependent progression of NAFLD. In the first stage of NAFLD, excess lipid accumulation has been demonstrated. The main cause is the induction of insulin resistance, which leads to a defect in insulin suppression of free fatty acids (FAAs) disposal. In addition, two transcription factors, SREBP-1c and PPAR-alpha, activate key enzymes of lipogenesis and increase the synthesis of FAAs in liver. In the second stage, as a consequence of the progression to NASH, the production of reactive oxygen species (ROS) is enhanced due to oxidation stress through mitochondrial beta-oxidation of fatty acids and endoplamic reticulum (ER) stress, leading to lipid peroxidation. The lipid peroxidation can further cause the production of cytokines (Fas ligand, TNF-alpha, IL-8 and TGF), promoting cell death, inflammation and fibrosis. The activation of JNK, which is induced by ER stress, TNF-alpha and FAAs, is also associated with NAFLD progression. Increased JNK promotes cytokine production and initiation of HCC.
